# N-Glycan biosynthesis - Malassezia japonica
KEGG pathway mjp00510
Organism: Malassezia japonica (Eukaryotes > Fungi > Basidiomycetes > Malasseziomycetes)
Projected from a reference pathway through KEGG orthologs, so not all of it need apply to this organism.
Only part of this genome's gene assignments is listed here.
Class: Metabolism > Glycan biosynthesis and metabolism

Reactions
* (GlcNAc)2 (Man)1 (PP-Dol)1 => (GlcNAc)2 (Man)2 (PP-Dol)1. GDP-D-mannose + G00003 <=> GDP + G00004 (R05973, EC 2.4.1.132). Catalysed by alpha-1,3/alpha-1,6-mannosyltransferase: MJAP1_002195 (85225846).
* (GlcNAc)2 (Man)2 (PP-Dol)1 => (GlcNAc)2 (Man)3 (PP-Dol)1. GDP-D-mannose + G00004 <=> GDP + G00005 (R06238, EC 2.4.1.257). Catalysed by alpha-1,3/alpha-1,6-mannosyltransferase: MJAP1_002195.
* (Glc)3 (GlcNAc)2 (Man)9 (PP-Dol)1 + Protein asparagine => Dolichyl diphosphate + (Glc)3 (GlcNAc)2 (Man)9 (Asn)1. Protein asparagine + G00008 <=> Dolichyl diphosphate + G00009 (R05976, EC 2.4.99.18). Catalysed by dolichyl-diphosphooligosaccharide---protein glycosyltransferase: STT3 (85224141).
